CMP-3-deoxy-D-manno-octulosonate biosynthesis in Rodentibacter ratti

Class: Nucleotide-sugar biosynthesis. Proteins placed by automatic annotation (unreviewed entries).

Sub-pathway: CMP-3-deoxy-D-manno-octulosonate from 3-deoxy-D-manno-octulosonate and CTP
Step 1 of 1: 3-deoxy-manno-octulosonate cytidylyltransferase (EC 2.7.7.38). Genes: kdsB (BKG92_00440, A0A1V3L355)
  3-deoxy-alpha-D-manno-oct-2-ulosonate + CTP = CMP-3-deoxy-beta-D-manno-octulosonate + diphosphate [RHEA:23448]
